L-lysine biosynthesis via DAP pathway in Streptococcus sinensis

Class: Amino-acid biosynthesis. Proteins placed by automatic annotation (unreviewed entries).

Sub-pathway: (S)-tetrahydrodipicolinate from L-aspartate
Step 1 of 4: aspartate kinase (EC 2.7.2.4). Genes: SSIN_1549 (A0A0A0DF39)
  L-aspartate + ATP = 4-phospho-L-aspartate + ADP [RHEA:23776]
Step 2 of 4: aspartate-semialdehyde dehydrogenase (EC 1.2.1.11). Genes: asd (SSIN_1270, A0A0A0DFV6)
  L-aspartate 4-semialdehyde + phosphate + NADP(+) = 4-phospho-L-aspartate + NADPH + H(+) [RHEA:24284]
Step 3 of 4: 4-hydroxy-tetrahydrodipicolinate synthase (EC 4.3.3.7). Genes: dapA (SSIN_1271, A0A0A0DFX2)
  L-aspartate 4-semialdehyde + pyruvate = (2S,4S)-4-hydroxy-2,3,4,5-tetrahydrodipicolinate + H2O + H(+) [RHEA:34171]
Step 4 of 4: 4-hydroxy-tetrahydrodipicolinate reductase (EC 1.17.1.8). Genes: dapB (SSIN_1338, A0A0A0DG73)
  (S)-2,3,4,5-tetrahydrodipicolinate + NAD(+) + H2O = (2S,4S)-4-hydroxy-2,3,4,5-tetrahydrodipicolinate + NADH + H(+) [RHEA:35323]
  (S)-2,3,4,5-tetrahydrodipicolinate + NADP(+) + H2O = (2S,4S)-4-hydroxy-2,3,4,5-tetrahydrodipicolinate + NADPH + H(+) [RHEA:35331]

Sub-pathway: LL-2,6-diaminopimelate from (S)-tetrahydrodipicolinate (acetylase route)
Step 1 of 3: tetrahydrodipicolinate N-acetyltransferase (EC 2.3.1.89). Genes: dapH (SSIN_0150, A0A0A0DIT0)
  (S)-2,3,4,5-tetrahydrodipicolinate + acetyl-CoA + H2O = L-2-acetamido-6-oxoheptanedioate + CoA [RHEA:13085]
Step 3 of 3: N-acetyldiaminopimelate deacetylase (EC 3.5.1.47). Genes: SSIN_0151 (A0A0A0DJ44)
  N-acetyl-(2S,6S)-2,6-diaminopimelate + H2O = (2S,6S)-2,6-diaminopimelate + acetate [RHEA:20405]
